Glycolysis in Shimia thalassica

Class: Carbohydrate degradation. Proteins placed by automatic annotation (unreviewed entries).

Sub-pathway: D-glyceraldehyde 3-phosphate and glycerone phosphate from D-glucose
Step 2 of 4: glucose-6-phosphate isomerase (EC 5.3.1.9). Genes: pgi (PH7735_01614, A0A0P1I6R7)
  alpha-D-glucose 6-phosphate = beta-D-fructose 6-phosphate [RHEA:11816]

Sub-pathway: D-glyceraldehyde 3-phosphate from glycerone phosphate
Step 1 of 1: triose-phosphate isomerase (EC 5.3.1.1). Genes: tpiA (PH7735_02083, A0A0P1IR35)
  D-glyceraldehyde 3-phosphate = dihydroxyacetone phosphate [RHEA:18585]

Sub-pathway: pyruvate from D-glyceraldehyde 3-phosphate
Step 2 of 5: phosphoglycerate kinase (EC 2.7.2.3). Genes: pgk (PH7735_01706, A0A0P1I6X4)
  (2R)-3-phosphoglycerate + ATP = (2R)-3-phospho-glyceroyl phosphate + ADP [RHEA:14801]
Step 3 of 5: phosphoglycerate mutase (2,3-diphosphoglycerate-dependent) (EC 5.4.2.11); phosphoglycerate mutase (2,3-diphosphoglycerate-independent) (EC 5.4.2.12). Genes: gpmI (PH7735_03921, A0A0P1IIC6)
  (2R)-2-phosphoglycerate = (2R)-3-phosphoglycerate [RHEA:15901]
Step 4 of 5: phosphopyruvate hydratase (EC 4.2.1.11). Genes: eno (PH7735_02382, A0A0P1IA08)
  (2R)-2-phosphoglycerate = phosphoenolpyruvate + H2O [RHEA:10164]
Step 5 of 5: pyruvate kinase (EC 2.7.1.40). Genes: ttuE_1 (PH7735_02034, A0A0P1IFX8), ttuE_2 (PH7735_03947, A0A0P1INF8)
  pyruvate + ATP = phosphoenolpyruvate + ADP + H(+) [RHEA:18157]

Not placed at a step:
Other members. Genes: fda (PH7735_01705, A0A0P1I6Z8)
